Glycerophospholipid metabolism in Chlorobium ferrooxidans DSM 13031
Subsystem of EMBL GEMs Chlorobium ferrooxidans DSM 13031, a genome-scale metabolic model of Chlorobium ferrooxidans DSM 13031. It holds 110 reactions and 13 genes.
The model file names no subsystems; reactions are grouped by the subsystem or pathway that their identifiers have in BiGG, VMH, KEGG or MetaCyc, so a group may be only a fragment of its pathway.

1. 2-acyl-glycerophospho-ethanolamine acyltransferase (n-C14:0)
   2-Acyl-sn-glycero-3-phosphoethanolamine (n-C14:0) + ATP + Tetradecanoate (n-C14:0) → AMP + Phosphatidylethanolamine (ditetradecanoyl, n-C14:0) + Diphosphate  (cytosol)

2. 2-acyl-glycerophospho-ethanolamine acyltransferase (n-C14:1)
   2-Acyl-sn-glycero-3-phosphoethanolamine (n-C14:1) + ATP + Tetradecenoate (n-C14:1) → AMP + Phosphatidylethanolamine (ditetradec-7-enoyl, n-C14:1) + Diphosphate  (cytosol)

3. 2-acyl-glycerophospho-ethanolamine acyltransferase (n-C16:0), EC 2.3.1.40
   2-Acyl-sn-glycero-3-phosphoethanolamine (n-C16:0) + ATP + Hexadecanoate (n-C16:0) → AMP + Phosphatidylethanolamine (dihexadecanoyl, n-C16:0) + Diphosphate  (cytosol)

4. Acyl-(acyl carrier protein):phosphate acyltransferase (C12:0)
   Dodecanoyl-ACP (n-C12:0ACP) + H+ + Phosphate → Acyl carrier protein + Dodecanoly-phosphate (n-C12:0)  (cytosol)
   Genes: WP_006367160.1

5. Acyl-phosphate:glycerol-3-phosphate acyltransferase (C12:0)
   Dodecanoly-phosphate (n-C12:0) + Glycerol 3-phosphate → 1-dodecanoyl-sn-glycerol 3-phosphate + H+ + Phosphate  (cytosol)
   Genes: WP_006365731.1

6. 1-tetradecanoyl-sn-glycerol 3-phosphate O-acyltransferase (n-C12:0), EC 2.3.1.51
   1-dodecanoyl-sn-glycerol 3-phosphate + Dodecanoyl-ACP (n-C12:0ACP) → Acyl carrier protein + 1,2-didodecanoyl-sn-glycerol 3-phosphate  (cytosol)
   Genes: WP_006365656.1 or WP_006366439.1

7. CDP-diacylglycerol synthetase (n-C12:0), EC 2.7.7.41
   CTP + H+ + 1,2-didodecanoyl-sn-glycerol 3-phosphate → CDP-1,2-didodecanoylglycerol + Diphosphate  (cytosol)
   Genes: WP_006365873.1 or WP_006366062.1

8. Phosphatidylglycerol synthase (n-C12:0), EC 2.7.8.5
   CDP-1,2-didodecanoylglycerol + Glycerol 3-phosphate → CMP + H+ + Phosphatidylglycerophosphate (didodecanoyl, n-C12:0)  (cytosol)
   Genes: WP_006365512.1

9. Phosphatidylglycerol phosphate phosphatase (n-C14:0), EC 3.1.3.27
   H2O + Phosphatidylglycerophosphate (didodecanoyl, n-C12:0) → Phosphatidylglycerol (didodecanoyl, n-C12:0) + Phosphate  (cytosol)
   Genes: WP_006365258.1

10. Phosphatidylserine syntase (n-C12:0), EC 2.7.8.8
   CDP-1,2-didodecanoylglycerol + L-Serine → CMP + H+ + Phosphatidylserine (didodecanoyl, n-C12:0)  (cytosol)

11. Phosphatidylserine decarboxylase (n-C12:0), EC 4.1.1.65
   H+ + Phosphatidylserine (didodecanoyl, n-C12:0) → CO2 + Phosphatidylethanolamine (didodecanoyl, n-C12:0)  (cytosol)
   Genes: WP_006365230.1 or WP_006365478.1

12. Acyl-(acyl carrier protein):phosphate acyltransferase (C14:0)
   H+ + Myristoyl-ACP (n-C14:0ACP) + Phosphate → Acyl carrier protein + Tetradecanoyl-phosphate (n-C14:0)  (cytosol)
   Genes: WP_006367160.1

13. Acyl-phosphate:glycerol-3-phosphate acyltransferase (C14:0)
   Glycerol 3-phosphate + Tetradecanoyl-phosphate (n-C14:0) → 1-tetradecanoyl-sn-glycerol 3-phosphate + H+ + Phosphate  (cytosol)
   Genes: WP_006365731.1

14. 1-tetradecanoyl-sn-glycerol 3-phosphate O-acyltransferase (n-C14:0), EC 2.3.1.51
   1-tetradecanoyl-sn-glycerol 3-phosphate + Myristoyl-ACP (n-C14:0ACP) → Acyl carrier protein + 1,2-ditetradecanoyl-sn-glycerol 3-phosphate  (cytosol)
   Genes: WP_006365656.1 or WP_006366439.1

15. CDP-diacylglycerol synthetase (n-C14:0), EC 2.7.7.41
   CTP + H+ + 1,2-ditetradecanoyl-sn-glycerol 3-phosphate → CDP-1,2-ditetradecanoylglycerol + Diphosphate  (cytosol)
   Genes: WP_006365873.1 or WP_006366062.1

16. Phosphatidylglycerol synthase (n-C14:0)
   CDP-1,2-ditetradecanoylglycerol + Glycerol 3-phosphate → CMP + H+ + Phosphatidylglycerophosphate (ditetradecanoyl, n-C14:0)  (cytosol)
   Genes: WP_006365512.1

17. Phosphatidylglycerol phosphate phosphatase (n-C14:0)
   H2O + Phosphatidylglycerophosphate (ditetradecanoyl, n-C14:0) → Phosphatidylglycerol (ditetradecanoyl, n-C14:0) + Phosphate  (cytosol)
   Genes: WP_006365258.1

18. Acyl-(acyl carrier protein):phosphate acyltransferase (C14:1)
   H+ + Phosphate + Cis-tetradec-7-enoyl-[acyl-carrier protein] (n-C14:1) → Acyl carrier protein + Tetradecanoyl-phosphate (n-C14:1)  (cytosol)
   Genes: WP_006367160.1

19. Acyl-phosphate:glycerol-3-phosphate acyltransferase (C14:1)
   Glycerol 3-phosphate + Tetradecanoyl-phosphate (n-C14:1) → 1-tetradec-7-enoyl-sn-glycerol 3-phosphate + H+ + Phosphate  (cytosol)
   Genes: WP_006365731.1

20. 1-tetradec-7-enoyl-sn-glycerol 3-phosphate O-acyltransferase (n-C14:1), EC 2.3.1.51
   1-tetradec-7-enoyl-sn-glycerol 3-phosphate + Cis-tetradec-7-enoyl-[acyl-carrier protein] (n-C14:1) → Acyl carrier protein + 1,2-ditetradec-7-enoyl-sn-glycerol 3-phosphate  (cytosol)
   Genes: WP_006365656.1

21. CDP-diacylglycerol synthetase (n-C14:1), EC 2.7.7.41
   CTP + H+ + 1,2-ditetradec-7-enoyl-sn-glycerol 3-phosphate → CDP-1,2-ditetradec-7-enoylglycerol + Diphosphate  (cytosol)
   Genes: WP_006366062.1

22. Phosphatidylglycerol synthase (n-C14:1)
   CDP-1,2-ditetradec-7-enoylglycerol + Glycerol 3-phosphate → CMP + H+ + Phosphatidylglycerophosphate (ditetradec-7-enoyl, n-C14:1)  (cytosol)
   Genes: WP_006365512.1

23. Phosphatidylglycerol phosphate phosphatase (n-C14:1)
   H2O + Phosphatidylglycerophosphate (ditetradec-7-enoyl, n-C14:1) → Phosphatidylglycerol (ditetradec-7-enoyl, n-C14:1) + Phosphate  (cytosol)
   Genes: WP_006365258.1

24. Acyl-(acyl carrier protein):phosphate acyltransferase (C16:0)
   H+ + Palmitoyl-ACP (n-C16:0ACP) + Phosphate → Acyl carrier protein + Hexadecanoyl-phosphate (n-C16:0)  (cytosol)
   Genes: WP_006367160.1

25. Acyl-phosphate:glycerol-3-phosphate acyltransferase (C16:0)
   Glycerol 3-phosphate + Hexadecanoyl-phosphate (n-C16:0) → 1-hexadecanoyl-sn-glycerol 3-phosphate + H+ + Phosphate  (cytosol)
   Genes: WP_006365731.1

26. 1-hexadecanoyl-sn-glycerol 3-phosphate O-acyltransferase (n-C16:0), EC 2.3.1.51
   1-hexadecanoyl-sn-glycerol 3-phosphate + Palmitoyl-ACP (n-C16:0ACP) → Acyl carrier protein + 1,2-dihexadecanoyl-sn-glycerol 3-phosphate  (cytosol)
   Genes: WP_006365656.1 or WP_006366439.1

27. CDP-diacylglycerol synthetase (n-C16:0), EC 2.7.7.41
   CTP + H+ + 1,2-dihexadecanoyl-sn-glycerol 3-phosphate → CDP-1,2-dihexadecanoylglycerol + Diphosphate  (cytosol)
   Genes: WP_006365873.1 or WP_006366062.1

28. Phosphatidylglycerol synthase (n-C16:0), EC 2.7.8.5
   CDP-1,2-dihexadecanoylglycerol + Glycerol 3-phosphate → CMP + H+ + Phosphatidylglycerophosphate (dihexadecanoyl, n-C16:0)  (cytosol)
   Genes: WP_006365512.1

29. Phosphatidylglycerol phosphate phosphatase (n-C16:0), EC 3.1.3.27
   H2O + Phosphatidylglycerophosphate (dihexadecanoyl, n-C16:0) → Phosphatidylglycerol (dihexadecanoyl, n-C16:0) + Phosphate  (cytosol)
   Genes: WP_006365258.1

30. Acyl-(acyl carrier protein):phosphate acyltransferase (C16:1)
   H+ + Cis-hexadec-9-enoyl-[acyl-carrier protein] (n-C16:1) + Phosphate → Acyl carrier protein + Hexadecanoyl-phosphate (n-C16:1)  (cytosol)
   Genes: WP_006367160.1

31. Acyl-phosphate:glycerol-3-phosphate acyltransferase (C16:1)
   Glycerol 3-phosphate + Hexadecanoyl-phosphate (n-C16:1) → 1-hexadec-9-enoyl-sn-glycerol 3-phosphate + H+ + Phosphate  (cytosol)
   Genes: WP_006365731.1

32. 1-hexadec-7-enoyl-sn-glycerol 3-phosphate O-acyltransferase (n-C16:1), EC 2.3.1.51
   1-hexadec-9-enoyl-sn-glycerol 3-phosphate + Cis-hexadec-9-enoyl-[acyl-carrier protein] (n-C16:1) → Acyl carrier protein + 1,2-dihexadec-9-enoyl-sn-glycerol 3-phosphate  (cytosol)
   Genes: WP_006365656.1 or WP_006366439.1

33. CDP-diacylglycerol synthetase (n-C16:1), EC 2.7.7.41
   CTP + H+ + 1,2-dihexadec-9-enoyl-sn-glycerol 3-phosphate → CDP-1,2-dihexadec-9-enoylglycerol + Diphosphate  (cytosol)
   Genes: WP_006365873.1 or WP_006366062.1

34. Phosphatidylglycerol synthase (n-C16:1), EC 2.7.8.5
   CDP-1,2-dihexadec-9-enoylglycerol + Glycerol 3-phosphate → CMP + H+ + Phosphatidylglycerophosphate (dihexadec-9-enoyl, n-C16:1)  (cytosol)
   Genes: WP_006365512.1

35. Phosphatidylglycerol phosphate phosphatase (n-C16:1), EC 3.1.3.27
   H2O + Phosphatidylglycerophosphate (dihexadec-9-enoyl, n-C16:1) → Phosphatidylglycerol (dihexadec-9-enoyl, n-C16:1) + Phosphate  (cytosol)
   Genes: WP_006365258.1

36. Phosphatidylserine syntase (n-C16:1), EC 2.7.8.8
   CDP-1,2-dihexadec-9-enoylglycerol + L-Serine → CMP + H+ + Phosphatidylserine (dihexadec-9-enoyl, n-C16:1)  (cytosol)

37. Phosphatidylserine decarboxylase (n-C16:1), EC 4.1.1.65
   H+ + Phosphatidylserine (dihexadec-9-enoyl, n-C16:1) → CO2 + Phosphatidylethanolamine (dihexadec-9enoyl, n-C16:1)  (cytosol)
   Genes: WP_006365230.1 or WP_006365478.1

38. Acyl-(acyl carrier protein):phosphate acyltransferase (C18:0)
   H+ + Octadecanoyl-ACP (n-C18:0ACP) + Phosphate → Acyl carrier protein + Octadecanoyl-phosphate (n-C18:0)  (cytosol)
   Genes: WP_006367160.1

39. Acyl-phosphate:glycerol-3-phosphate acyltransferase (C18:0)
   Glycerol 3-phosphate + Octadecanoyl-phosphate (n-C18:0) → 1-octadecanoyl-sn-glycerol 3-phosphate + H+ + Phosphate  (cytosol)
   Genes: WP_006365731.1

40. 1-octadecanoyl-sn-glycerol 3-phosphate O-acyltransferase (n-C18:0), EC 2.3.1.51
   1-octadecanoyl-sn-glycerol 3-phosphate + Octadecanoyl-ACP (n-C18:0ACP) → Acyl carrier protein + 1,2-dioctadecanoyl-sn-glycerol 3-phosphate  (cytosol)
   Genes: WP_006365656.1 or WP_006366439.1

41. CDP-diacylglycerol synthetase (n-C18:0), EC 2.7.7.41
   CTP + H+ + 1,2-dioctadecanoyl-sn-glycerol 3-phosphate → CDP-1,2-dioctadecanoylglycerol + Diphosphate  (cytosol)
   Genes: WP_006365873.1 or WP_006366062.1

42. Phosphatidylglycerol synthase (n-C18:0), EC 2.7.8.5
   CDP-1,2-dioctadecanoylglycerol + Glycerol 3-phosphate → CMP + H+ + Phosphatidylglycerophosphate (dioctadecanoyl, n-C18:0)  (cytosol)
   Genes: WP_006365512.1

43. Phosphatidylglycerol phosphate phosphatase (n-C18:0), EC 3.1.3.27
   H2O + Phosphatidylglycerophosphate (dioctadecanoyl, n-C18:0) → Phosphatidylglycerol (dioctadecanoyl, n-C18:0) + Phosphate  (cytosol)
   Genes: WP_006365258.1

44. Acyl-(acyl carrier protein):phosphate acyltransferase (C18:1)
   H+ + Cis-octadec-11-enoyl-[acyl-carrier protein] (n-C18:1) + Phosphate → Acyl carrier protein + Octadecanoyl-phosphate (n-C18:1)  (cytosol)
   Genes: WP_006367160.1

45. Acyl-phosphate:glycerol-3-phosphate acyltransferase (C18:1)
   Glycerol 3-phosphate + Octadecanoyl-phosphate (n-C18:1) → 1-octadec-11-enoyl-sn-glycerol 3-phosphate + H+ + Phosphate  (cytosol)
   Genes: WP_006365731.1

46. 1-octadec-7-enoyl-sn-glycerol 3-phosphate O-acyltransferase (n-C18:1), EC 2.3.1.51
   1-octadec-11-enoyl-sn-glycerol 3-phosphate + Cis-octadec-11-enoyl-[acyl-carrier protein] (n-C18:1) → Acyl carrier protein + 1,2-dioctadec-11-enoyl-sn-glycerol 3-phosphate  (cytosol)
   Genes: WP_006365656.1 or WP_006366439.1

47. CDP-diacylglycerol synthetase (n-C18:1), EC 2.7.7.41
   CTP + H+ + 1,2-dioctadec-11-enoyl-sn-glycerol 3-phosphate → CDP-1,2-dioctadec-11-enoylglycerol + Diphosphate  (cytosol)
   Genes: WP_006365873.1 or WP_006366062.1

48. Phosphatidylglycerol synthase (n-C18:1), EC 2.7.8.5
   CDP-1,2-dioctadec-11-enoylglycerol + Glycerol 3-phosphate → CMP + H+ + Phosphatidylglycerophosphate (dioctadec-11-enoyl, n-C18:1)  (cytosol)
   Genes: WP_006365512.1

49. Phosphatidylglycerol phosphate phosphatase (n-C18:1), EC 3.1.3.27
   H2O + Phosphatidylglycerophosphate (dioctadec-11-enoyl, n-C18:1) → Phosphatidylglycerol (dioctadec-11-enoyl, n-C18:1) + Phosphate  (cytosol)
   Genes: WP_006365258.1

50. Phosphatidylserine syntase (n-C18:1), EC 2.7.8.8
   CDP-1,2-dioctadec-11-enoylglycerol + L-Serine → CMP + H+ + Phosphatidylserine (dioctadec-11-enoyl, n-C18:1)  (cytosol)

51. Phosphatidylserine decarboxylase (n-C18:1), EC 4.1.1.65
   H+ + Phosphatidylserine (dioctadec-11-enoyl, n-C18:1) → CO2 + Phosphatidylethanolamine (dioctadec-11-enoyl, n-C18:1)  (cytosol)
   Genes: WP_006365230.1 or WP_006365478.1

52. Diacylglycerol kinase (n-C12:0)
   1,2-Diacyl-sn-glycerol (didodecanoyl, n-C12:0) + ATP → ADP + H+ + 1,2-didodecanoyl-sn-glycerol 3-phosphate  (cytosol)

53. Diacylglycerol kinase (n-C16:0), EC 2.7.1.107
   1,2-Diacyl-sn-glycerol (dihexadecanoyl, n-C16:0) + ATP → ADP + H+ + 1,2-dihexadecanoyl-sn-glycerol 3-phosphate  (cytosol)

54. Diacylglycerol kinase (n-C16:1)
   1,2-Diacyl-sn-glycerol (dihexadec-9-enoyl, n-C16:1) + ATP → ADP + H+ + 1,2-dihexadec-9-enoyl-sn-glycerol 3-phosphate  (cytosol)

55. Diacylglycerol kinase (n-C18:1)
   1,2-Diacyl-sn-glycerol (dioctadec-11-enoyl, n-C18:1) + ATP → ADP + H+ + 1,2-dioctadec-11-enoyl-sn-glycerol 3-phosphate  (cytosol)

56. Lysophospholipase L2 (2-acylglycerophosphotidate, n-C16:1)
   2-hexadec-9-enoyl-sn-glycerol 3-phosphate + H2O → Glycerol 3-phosphate + 2 H+ + Hexadecenoate (n-C16:1)  (cytosol)

57. Glycerol-3-phosphate acyltransferase (C12:0), EC 2.3.1.15
   Dodecanoyl-ACP (n-C12:0ACP) + Glycerol 3-phosphate → 1-dodecanoyl-sn-glycerol 3-phosphate + Acyl carrier protein  (cytosol)
   Genes: WP_006367160.1

58. Glycerol-3-phosphate acyltransferase (C14:0), EC 2.3.1.15
   Glycerol 3-phosphate + Myristoyl-ACP (n-C14:0ACP) → 1-tetradecanoyl-sn-glycerol 3-phosphate + Acyl carrier protein  (cytosol)
   Genes: WP_006367160.1

59. Glycerol-3-phosphate acyltransferase (C16:0), EC 2.3.1.15
   Glycerol 3-phosphate + Palmitoyl-ACP (n-C16:0ACP) → 1-hexadecanoyl-sn-glycerol 3-phosphate + Acyl carrier protein  (cytosol)
   Genes: WP_006367160.1

60. Glycerol-3-phosphate acyltransferase (C16:1), EC 2.3.1.15
   Glycerol 3-phosphate + Cis-hexadec-9-enoyl-[acyl-carrier protein] (n-C16:1) → 1-hexadec-9-enoyl-sn-glycerol 3-phosphate + Acyl carrier protein  (cytosol)
   Genes: WP_006367160.1

61. Glycerol-3-phosphate acyltransferase (C18:0), EC 2.3.1.15
   Glycerol 3-phosphate + Octadecanoyl-ACP (n-C18:0ACP) → 1-octadecanoyl-sn-glycerol 3-phosphate + Acyl carrier protein  (cytosol)
   Genes: WP_006367160.1

62. Glycerol-3-phosphate acyltransferase (C18:1), EC 2.3.1.15
   Glycerol 3-phosphate + Cis-octadec-11-enoyl-[acyl-carrier protein] (n-C18:1) → 1-octadec-11-enoyl-sn-glycerol 3-phosphate + Acyl carrier protein  (cytosol)
   Genes: WP_006367160.1

63. Glycerol-3-phosphate dehydrogenase (NAD), EC 1.1.1.94
   Glycerol 3-phosphate + NAD+ ⇌ Dihydroxyacetone phosphate + H+ + NADH  (cytosol)
   Genes: WP_006365729.1 or WP_040432920.1

64. Lysophospholipase L2 (2-acylglycerophosphotidate, n-C18:1)
   2-octadec-11-enoyl-sn-glycerol 3-phosphate + H2O → Glycerol 3-phosphate + 2 H+ + Octadecenoate (n-C18:1)  (cytosol)

65. Lysophospholipase L2 (2-acylglycerophosphoethanolamine, n-C12:0)
   2-Acyl-sn-glycero-3-phosphoethanolamine (n-C12:0) + H2O → Dodecanoate (n-C12:0) + Sn-Glycero-3-phosphoethanolamine + H+  (cytosol)

66. Glycerophosphodiester phosphodiesterase (Glycerophosphoethanolamine), EC 3.1.4.46
   Sn-Glycero-3-phosphoethanolamine + H2O → Ethanolamine + Glycerol 3-phosphate + H+  (cytosol)
   Genes: WP_006367154.1

67. Lysophospholipase L2 (2-acylglycerophosphoglycerol, n-C16:1)
   2-Acyl-sn-glycero-3-phosphoglycerol (n-C16:1) + H2O → Glycerophosphoglycerol + H+ + Hexadecenoate (n-C16:1)  (cytosol)

68. Glycerophosphodiester phosphodiesterase (Glycerophosphoglycerol), EC 3.1.4.46
   Glycerophosphoglycerol + H2O → Glycerol + Glycerol 3-phosphate + H+  (cytosol)
   Genes: WP_006367154.1

69. Lysophospholipase L2 (2-acylglycerophosphoglycerol, n-C18:0)
   2-Acyl-sn-glycero-3-phosphoglycerol (n-C18:0) + H2O → Glycerophosphoglycerol + H+ + Octadecanoate (n-C18:0)  (cytosol)

70. 2-acyl-glycerophospho-ethanolamine acyltransferase (n-C18:0), EC 2.3.1.40
   2-Acyl-sn-glycero-3-phosphoethanolamine (n-C18:0) + ATP + Octadecanoate (n-C18:0) → AMP + Phosphatidylethanolamine (dioctadecanoyl, n-C18:0) + Diphosphate  (cytosol)

71. 2-acyl-glycerophospho-glycerol acyltransferase (n-C18:0)
   2-Acyl-sn-glycero-3-phosphoglycerol (n-C18:0) + ATP + Octadecanoate (n-C18:0) → AMP + Phosphatidylglycerol (dioctadecanoyl, n-C18:0) + Diphosphate  (cytosol)

72. Phosphatidylglycerol phosphate phosphatase (periplasm, n-C14:0), EC 3.1.3.27
   H2O + Phosphatidylglycerophosphate (didodecanoyl, n-C12:0) → Phosphatidylglycerol (didodecanoyl, n-C12:0) + Phosphate  (periplasm)
   Genes: WP_006365258.1

73. Cardiolipin synthase (periplasmic, n-C12:0)
   2 Phosphatidylglycerol (didodecanoyl, n-C12:0) ⇌ Cardiolipin (tetradodecanoyl, n-C12:0) + Glycerol  (periplasm)

74. Cardiolipin hydrolase (periplasm, n-C12:0)
   Cardiolipin (tetradodecanoyl, n-C12:0) + H2O → H+ + 1,2-didodecanoyl-sn-glycerol 3-phosphate + Phosphatidylglycerol (didodecanoyl, n-C12:0)  (periplasm)

75. Phosphatidate phosphatase (periplasmic, n-C12:0)
   H2O + 1,2-didodecanoyl-sn-glycerol 3-phosphate → 1,2-Diacyl-sn-glycerol (didodecanoyl, n-C12:0) + Phosphate  (periplasm)

76. Phospholipase A2 (phosphatidate, n-C12:0) (periplasm), EC 3.1.1.4
   H2O + 1,2-didodecanoyl-sn-glycerol 3-phosphate → 1-dodecanoyl-sn-glycerol 3-phosphate + Dodecanoate (n-C12:0) + H+  (periplasm)

77. Lysophospholipase L1 (2-acylglycerophosphotidate, n-C12:0) (periplasm), EC 3.1.1.5
   1-dodecanoyl-sn-glycerol 3-phosphate + H2O → Dodecanoate (n-C12:0) + Glycerol 3-phosphate + H+  (periplasm)

78. Cardiolipin synthase (periplasmic, n-C16:0)
   2 Phosphatidylglycerol (dihexadecanoyl, n-C16:0) ⇌ Cardiolipin (tetrahexadecanoyl, n-C16:0) + Glycerol  (periplasm)

79. Cardiolipin hydrolase (periplasm, n-C16:0)
   Cardiolipin (tetrahexadecanoyl, n-C16:0) + H2O → H+ + 1,2-dihexadecanoyl-sn-glycerol 3-phosphate + Phosphatidylglycerol (dihexadecanoyl, n-C16:0)  (periplasm)

80. Phosphatidate phosphatase (periplasmic, n-C16:0), EC 3.1.3.4
   H2O + 1,2-dihexadecanoyl-sn-glycerol 3-phosphate → 1,2-Diacyl-sn-glycerol (dihexadecanoyl, n-C16:0) + Phosphate  (periplasm)

81. Phospholipase A2 (phosphatidate, n-C16:0) (periplasm), EC 3.1.1.4
   H2O + 1,2-dihexadecanoyl-sn-glycerol 3-phosphate → 1-hexadecanoyl-sn-glycerol 3-phosphate + H+ + Hexadecanoate (n-C16:0)  (periplasm)

82. Lysophospholipase L1 (2-acylglycerophosphotidate, n-C16:0) (periplasm), EC 3.1.1.5
   1-hexadecanoyl-sn-glycerol 3-phosphate + H2O → Glycerol 3-phosphate + H+ + Hexadecanoate (n-C16:0)  (periplasm)

83. Cardiolipin synthase (periplasmic, n-C16:1)
   2 Phosphatidylglycerol (dihexadec-9-enoyl, n-C16:1) ⇌ Cardiolipin (tetrahexadec-9-enoyl, n-C16:1) + Glycerol  (periplasm)

84. Cardiolipin hydrolase (periplasm, n-C16:1)
   Cardiolipin (tetrahexadec-9-enoyl, n-C16:1) + H2O → H+ + 1,2-dihexadec-9-enoyl-sn-glycerol 3-phosphate + Phosphatidylglycerol (dihexadec-9-enoyl, n-C16:1)  (periplasm)

85. Phosphatidate phosphatase (periplasmic, n-C16:1)
   H2O + 1,2-dihexadec-9-enoyl-sn-glycerol 3-phosphate → 1,2-Diacyl-sn-glycerol (dihexadec-9-enoyl, n-C16:1) + Phosphate  (periplasm)

86. Phospholipase A1 (phosphatidate, n-C16:1) (periplasm)
   H2O + 1,2-dihexadec-9-enoyl-sn-glycerol 3-phosphate → 2-hexadec-9-enoyl-sn-glycerol 3-phosphate + Hexadecenoate (n-C16:1)  (periplasm)

87. Phospholipase A1 (phosphatidylglycerol, n-C16:1) (periplasm)
   H2O + Phosphatidylglycerol (dihexadec-9-enoyl, n-C16:1) → 2-Acyl-sn-glycero-3-phosphoglycerol (n-C16:1) + H+ + Hexadecenoate (n-C16:1)  (periplasm)

88. Cardiolipin synthase (periplasmic, n-C18:1)
   2 Phosphatidylglycerol (dioctadec-11-enoyl, n-C18:1) ⇌ Cardiolipin (tetraoctadec-11-enoyl, n-C18:1) + Glycerol  (periplasm)

89. Cardiolipin hydrolase (periplasm, n-C18:1)
   Cardiolipin (tetraoctadec-11-enoyl, n-C18:1) + H2O → H+ + 1,2-dioctadec-11-enoyl-sn-glycerol 3-phosphate + Phosphatidylglycerol (dioctadec-11-enoyl, n-C18:1)  (periplasm)

90. Phosphatidate phosphatase (periplasmic, n-C18:1)
   H2O + 1,2-dioctadec-11-enoyl-sn-glycerol 3-phosphate → 1,2-Diacyl-sn-glycerol (dioctadec-11-enoyl, n-C18:1) + Phosphate  (periplasm)

91. Phospholipase A1 (phosphatidate, n-C18:1) (periplasm)
   H2O + 1,2-dioctadec-11-enoyl-sn-glycerol 3-phosphate → 2-octadec-11-enoyl-sn-glycerol 3-phosphate + Octadecenoate (n-C18:1)  (periplasm)

92. Phosphatidylglycerol phosphate phosphatase (periplasm, n-C14:0)
   H2O + Phosphatidylglycerophosphate (ditetradecanoyl, n-C14:0) → Phosphatidylglycerol (ditetradecanoyl, n-C14:0) + Phosphate  (periplasm)
   Genes: WP_006365258.1

93. Phospholipase A2 (phosphatidylglycerol, n-C14:0) (periplasm)
   H2O + Phosphatidylglycerol (ditetradecanoyl, n-C14:0) → 1-Acyl-sn-glycero-3-phosphoglycerol (n-C14:0) + H+ + Tetradecanoate (n-C14:0)  (periplasm)

94. Lysophospholipase L1 (2-acylglycerophosphoglycerol, n-C14:0) (periplasm)
   1-Acyl-sn-glycero-3-phosphoglycerol (n-C14:0) + H2O → Glycerophosphoglycerol + H+ + Tetradecanoate (n-C14:0)  (periplasm)

95. Glycerophosphodiester phosphodiesterase (Glycerophosphoglycerol), EC 3.1.4.46
   Glycerophosphoglycerol + H2O → Glycerol + Glycerol 3-phosphate + H+  (periplasm)

96. Phosphatidylglycerol phosphate phosphatase (periplasm, n-C14:1)
   H2O + Phosphatidylglycerophosphate (ditetradec-7-enoyl, n-C14:1) → Phosphatidylglycerol (ditetradec-7-enoyl, n-C14:1) + Phosphate  (periplasm)
   Genes: WP_006365258.1

97. Phospholipase A2 (phosphatidylglycerol, n-C14:1) (periplasm)
   H2O + Phosphatidylglycerol (ditetradec-7-enoyl, n-C14:1) → 1-Acyl-sn-glycero-3-phosphoglycerol (n-C14:1) + H+ + Tetradecenoate (n-C14:1)  (periplasm)

98. Lysophospholipase L1 (2-acylglycerophosphoglycerol, n-C14:1) (periplasm)
   1-Acyl-sn-glycero-3-phosphoglycerol (n-C14:1) + H2O → Glycerophosphoglycerol + H+ + Tetradecenoate (n-C14:1)  (periplasm)

99. Phosphatidylglycerol phosphate phosphatase (periplasm, n-C16:0), EC 3.1.3.27
   H2O + Phosphatidylglycerophosphate (dihexadecanoyl, n-C16:0) → Phosphatidylglycerol (dihexadecanoyl, n-C16:0) + Phosphate  (periplasm)
   Genes: WP_006365258.1

100. Phosphatidylglycerol phosphate phosphatase (periplasm, n-C16:1), EC 3.1.3.27
   H2O + Phosphatidylglycerophosphate (dihexadec-9-enoyl, n-C16:1) → Phosphatidylglycerol (dihexadec-9-enoyl, n-C16:1) + Phosphate  (periplasm)
   Genes: WP_006365258.1

101. Phosphatidylglycerol phosphate phosphatase (periplasm, n-C18:0), EC 3.1.3.27
   H2O + Phosphatidylglycerophosphate (dioctadecanoyl, n-C18:0) → Phosphatidylglycerol (dioctadecanoyl, n-C18:0) + Phosphate  (periplasm)
   Genes: WP_006365258.1

102. Phospholipase A1 (phosphatidylglycerol, n-C18:0) (periplasm)
   H2O + Phosphatidylglycerol (dioctadecanoyl, n-C18:0) → 2-Acyl-sn-glycero-3-phosphoglycerol (n-C18:0) + H+ + Octadecanoate (n-C18:0)  (periplasm)

103. Phospholipase A2 (phosphatidylglycerol, n-C18:0) (periplasm)
   H2O + Phosphatidylglycerol (dioctadecanoyl, n-C18:0) → 1-Acyl-sn-glycero-3-phosphoglycerol (n-C18:0) + H+ + Octadecanoate (n-C18:0)  (periplasm)

104. Lysophospholipase L1 (2-acylglycerophosphoglycerol, n-C18:0) (periplasm)
   1-Acyl-sn-glycero-3-phosphoglycerol (n-C18:0) + H2O → Glycerophosphoglycerol + H+ + Octadecanoate (n-C18:0)  (periplasm)

105. Phosphatidylglycerol phosphate phosphatase (periplasm, n-C18:1), EC 3.1.3.27
   H2O + Phosphatidylglycerophosphate (dioctadec-11-enoyl, n-C18:1) → Phosphatidylglycerol (dioctadec-11-enoyl, n-C18:1) + Phosphate  (periplasm)
   Genes: WP_006365258.1

106. Phospholipase A1 (phosphatidylethanolamine, n-C12:0) (periplasm)
   H2O + Phosphatidylethanolamine (didodecanoyl, n-C12:0) → 2-Acyl-sn-glycero-3-phosphoethanolamine (n-C12:0) + Dodecanoate (n-C12:0) + H+  (periplasm)

107. Phospholipase A1 (phosphatidylethanolamine, n-C14:0) (periplasm)
   H2O + Phosphatidylethanolamine (ditetradecanoyl, n-C14:0) → 2-Acyl-sn-glycero-3-phosphoethanolamine (n-C14:0) + H+ + Tetradecanoate (n-C14:0)  (periplasm)

108. Phospholipase A1 (phosphatidylethanolamine, n-C14:1) (periplasm)
   H2O + Phosphatidylethanolamine (ditetradec-7-enoyl, n-C14:1) → 2-Acyl-sn-glycero-3-phosphoethanolamine (n-C14:1) + H+ + Tetradecenoate (n-C14:1)  (periplasm)

109. Phospholipase A1 (phosphatidylethanolamine, n-C16:0) (periplasm), EC 3.1.1.32
   H2O + Phosphatidylethanolamine (dihexadecanoyl, n-C16:0) → 2-Acyl-sn-glycero-3-phosphoethanolamine (n-C16:0) + H+ + Hexadecanoate (n-C16:0)  (periplasm)

110. Phospholipase A1 (phosphatidylethanolamine, n-C18:0) (periplasm), EC 3.1.1.32
   H2O + Phosphatidylethanolamine (dioctadecanoyl, n-C18:0) → 2-Acyl-sn-glycero-3-phosphoethanolamine (n-C18:0) + H+ + Octadecanoate (n-C18:0)  (periplasm)

Genes: WP_006367160.1, WP_006365656.1, WP_006366439.1, WP_006365731.1, WP_006365873.1, WP_006366062.1, WP_006365729.1, WP_040432920.1, WP_006367154.1, WP_006365258.1, WP_006365512.1, WP_006365230.1, WP_006365478.1